23S rRNA modification in Candidatus Xiphinematobacter

Genome GCA_016766615.1 (Verrucomicrobiota); 1 of 12 orthologous groups present.

- RluA, 23S rRNA- or tRNA-specific pseudouridine synthase RluA (COG0564; EC 5.4.99.28;EC 5.4.99.29): JMM75_01660 (QQY07946.1, 314 aa)
Not found in this genome: RlmE (COG0293), RlmF (COG3129), RlmH (COG1576), RlmJ (COG2961), RlmK (COG1092), RlmL (COG0116), RlmM (COG2933), RlmN (COG0820), RlhA (COG0826), MrnC (COG1939), YhaM (COG3481)
